Peptidoglycan biosynthesis in Sutterella parvirubra YIT 11816

Class: Cell wall biogenesis. Proteins placed by automatic annotation (unreviewed entries).

Member: D-alanine--D-alanine ligase (EC 6.3.2.4). Genes: ddl (HMPREF9440_01187, H3KEM3)
  2 D-alanine + ATP = D-alanyl-D-alanine + ADP + phosphate + H(+) [RHEA:11224]
Member: UDP-N-acetylmuramate dehydrogenase (EC 1.3.1.98). Genes: murB (HMPREF9440_02326, H3KHT0)
  UDP-N-acetyl-alpha-D-muramate + NADP(+) = UDP-N-acetyl-3-O-(1-carboxyvinyl)-alpha-D-glucosamine + NADPH + H(+) [RHEA:12248]
Member: glutamate racemase (EC 5.1.1.3). Genes: murI (HMPREF9440_00364, H3KCB4)
  L-glutamate = D-glutamate [RHEA:12813]
Member: UDP-N-acetylmuramoyl-L-alanine--D-glutamate ligase (EC 6.3.2.9). Genes: murD (HMPREF9440_00616, H3KD11)
  UDP-N-acetyl-alpha-D-muramoyl-L-alanine + D-glutamate + ATP = UDP-N-acetyl-alpha-D-muramoyl-L-alanyl-D-glutamate + ADP + phosphate + H(+) [RHEA:16429]
Member: UDP-N-acetylglucosamine 1-carboxyvinyltransferase (EC 2.5.1.7). Genes: murA (HMPREF9440_00128, H3KBN2)
  phosphoenolpyruvate + UDP-N-acetyl-alpha-D-glucosamine = UDP-N-acetyl-3-O-(1-carboxyvinyl)-alpha-D-glucosamine + phosphate [RHEA:18681]
Member: UDP-N-acetylmuramate--L-alanine ligase (EC 6.3.2.8). Genes: murC (HMPREF9440_01185, H3KEM2)
  UDP-N-acetyl-alpha-D-muramate + L-alanine + ATP = UDP-N-acetyl-alpha-D-muramoyl-L-alanine + ADP + phosphate + H(+) [RHEA:23372]
Member: UDP-N-acetylmuramoyl-L-alanyl-D-glutamate--2,6-diaminopimelate ligase (EC 6.3.2.13). Genes: murE (HMPREF9440_00620, H3KD15), murE (HMPREF9440_01860, H3KGI0)
  UDP-N-acetyl-alpha-D-muramoyl-L-alanyl-D-glutamate + meso-2,6-diaminopimelate + ATP = UDP-N-acetyl-alpha-D-muramoyl-L-alanyl-gamma-D-glutamyl-meso-2,6-diaminopimelate + ADP + phosphate + H(+) [RHEA:23676]
Member: peptidoglycan glycosyltransferase (EC 2.4.99.28). Genes: mrdB (HMPREF9440_00049, H3KBF4), HMPREF9440_00118 (H3KBM2)
  [GlcNAc-(1->4)-Mur2Ac(oyl-L-Ala-gamma-D-Glu-L-Lys-D-Ala-D-Ala)](n)-di-trans,octa-cis-undecaprenyl diphosphate + beta-D-GlcNAc-(1->4)-Mur2Ac(oyl-L-Ala-gamma-D-Glu-L-Lys-D-Ala-D-Ala)-di-trans,octa-cis-undecaprenyl diphosphate = [GlcNAc-(1->4)-Mur2Ac(oyl-L-Ala-gamma-D-Glu-L-Lys-D-Ala-D-Ala)](n+1)-di-trans,octa-cis-undecaprenyl diphosphate + di-trans,octa-cis-undecaprenyl diphosphate + H(+) [RHEA:23708]
Member: phospho-N-acetylmuramoyl-pentapeptide-transferase (EC 2.7.8.13). Genes: mraY (HMPREF9440_00617, H3KD12)
  UDP-N-acetyl-alpha-D-muramoyl-L-alanyl-gamma-D-glutamyl-meso-2,6-diaminopimeloyl-D-alanyl-D-alanine + di-trans,octa-cis-undecaprenyl phosphate = di-trans,octa-cis-undecaprenyl diphospho-N-acetyl-alpha-D-muramoyl-L-alanyl-D-glutamyl-meso-2,6-diaminopimeloyl-D-alanyl-D-alanine + UMP [RHEA:28386]
Member: undecaprenyldiphospho-muramoylpentapeptide beta-N-acetylglucosaminyltransferase (EC 2.4.1.227). Genes: murG (HMPREF9440_01184, H3KEM0)
  di-trans,octa-cis-undecaprenyl diphospho-N-acetyl-alpha-D-muramoyl-L-alanyl-D-glutamyl-meso-2,6-diaminopimeloyl-D-alanyl-D-alanine + UDP-N-acetyl-alpha-D-glucosamine = di-trans,octa-cis-undecaprenyl diphospho-[N-acetyl-alpha-D-glucosaminyl-(1->4)]-N-acetyl-alpha-D-muramoyl-L-alanyl-D-glutamyl-meso-2,6-diaminopimeloyl-D-alanyl-D-alanine + UDP + H(+) [RHEA:31227]
Other members. Genes: HMPREF9440_00041 (H3KBE6), ftsI (HMPREF9440_00621, H3KD16), murJ (HMPREF9440_02322, H3KHS6)
